Pathway: Sulfur metabolism - Crenobacter cavernae
KEGG pathway ccah00920
Organism: Crenobacter cavernae (Prokaryotes > Bacteria > Betaproteobacteria > Crenobacter)
Projected from a reference pathway through KEGG orthologs, so not all of it need apply to this organism.
Class: Metabolism > Energy metabolism

Sulfur is an essential element for life and the metabolism of organic sulfur compounds plays an important role in the global sulfur cycle. Sulfur occurs in various oxidation states ranging from +6 in sulfate to -2 in sulfide (H2S). Sulfate reduction can occur in both an energy consuming assimilatory pathway and an energy producing dissimilatory pathway. The assimilatory pathway, which is found in a wide range of organisms, produces reduced sulfur compounds for the biosynthesis of S-containing amino acids and does not lead to direct excretion of sulfide. In the dissimilatory pathway, which is restricted to obligatory anaerobic bacterial and archaeal lineages, sulfate (or sulfur) is the terminal electron acceptor of the respiratory chain producing large quantities of inorganic sulfide. Both pathways start from the activation of sulfate by reaction with ATP to form adenylyl sulfate (APS). In the assimilatory pathway APS is converted to 3'-phosphoadenylyl sulfate (PAPS) and then reduced to sulfite, and sulfite is further reduced to sulfide by the assimilatory sulfite reductase. In the dissimilatory pathway APS is directly reduced to sulfite, and sulfite is further reduced to sulfide by the dissimilatory sulfite reductase. The capacity for oxidation of sulfur is quite widespread among bacteria and archaea, comprising phototrophs and chemolithoautotrophs. The SOX (sulfur-oxidation) system is a well-known sulfur oxidation pathway and is found in both photosynthetic and non-photosynthetic sulfur-oxidizing bacteria. Green sulfur bacteria and purple sulfur bacteria carry out anoxygenic photosynthesis with reduced sulfur compounds such as sulfide and elemental sulfur, as well as thiosulfate (in some species with the SOX system), as the electron donor for photoautotrophic growth. In some chemolithoautotrophic sulfur oxidizers (such as Thiobacillus denitrificans), it has been suggested that dissimilatory sulfur reduction enzymes operate in the reverse direction, forming a sulfur oxidation pathway from sulfite to APS and then to sulfate.

Cysteine biosynthesis, serine => cysteine (module M00021, complete in this genome):
Step 1: L-Serine => O-Acetyl-L-serine. L-Serine + Acetyl-CoA <=> O-Acetyl-L-serine + CoA (R00586, EC 2.3.1.30). Catalysed by serine O-acetyltransferase: cysE (DWG20_04225).
Step 2: O-Acetyl-L-serine + Hydrogen sulfide => L-Cysteine. O-Acetyl-L-serine + Hydrogen sulfide <=> L-Cysteine + Acetate (R00897, EC 2.5.1.47). Catalysed by cysteine synthase: cysK (DWG20_00375), DWG20_02960.

Further reactions:
Sulfate <=> Adenylyl sulfate. ATP + Sulfate <=> Diphosphate + Adenylyl sulfate (R00529, EC 2.7.7.4). Catalysed by sulfate adenylyltransferase subunit 1: DWG20_11090; sulfate adenylyltransferase subunit 2: DWG20_11085.
3'-Phosphoadenylyl sulfate => Sulfite. Thioredoxin + 3'-Phosphoadenylyl sulfate <=> Thioredoxin disulfide + Sulfite + Adenosine 3',5'-bisphosphate (R02021, EC 1.8.4.8). Catalysed by phosphoadenosine phosphosulfate reductase: DWG20_08900.
Sulfite <=> Hydrogen sulfide. Hydrogen sulfide + 3 NADP+ + 3 H2O <=> Sulfite + 3 NADPH + 3 H+ (R00858, EC 1.8.1.2). Catalysed by sulfite reductase (NADPH) hemoprotein beta-component: DWG20_08905.
3-(Methylthio)propanoyl-CoA => 3-(Methylthio)acryloyl-CoA. 3-(Methylthio)propanoyl-CoA + Acceptor <=> 3-(Methylthio)acryloyl-CoA + Reduced acceptor (R11130, EC 1.3.99.41). Catalysed by 3-(methylsulfanyl)propanoyl-CoA dehydrogenase: DWG20_02495.
O-Succinyl-L-homoserine + Hydrogen sulfide => Succinate + L-Homocysteine. O-Succinyl-L-homoserine + Hydrogen sulfide <=> L-Homocysteine + Succinate (R01288, EC 2.5.1.48, 2.5.1.-). Catalysed by cystathionine gamma-synthase: DWG20_07830; O-succinylhomoserine sulfhydrylase: DWG20_11630.
Thiosulfate => Sulfite. Thiosulfate + Cyanide ion <=> Sulfite + Thiocyanate (R01931, EC 2.8.1.1). Catalysed by thiosulfate/3-mercaptopyruvate sulfurtransferase: DWG20_03940.
L-Homoserine => O-Succinyl-L-homoserine. Succinyl-CoA + L-Homoserine <=> CoA + O-Succinyl-L-homoserine (R01777, EC 2.3.1.46). Catalysed by homoserine O-acetyltransferase/O-succinyltransferase: DWG20_07320.
Taurine => Sulfite. Taurine + 2-Oxoglutarate + Oxygen <=> Sulfite + Aminoacetaldehyde + Succinate + CO2 (R05320, EC 1.14.11.17). Catalysed by taurine dioxygenase: DWG20_00395.

Other genes on the map:
DWG20_04280: sulfate ABC transporter substrate-binding protein [K02048]
DWG20_05905: sulfate ABC transporter substrate-binding protein [K23163]
cysT (DWG20_04275): sulfate ABC transporter permease subunit CysT [K02046]
cysW (DWG20_04270): sulfate ABC transporter permease subunit CysW [K02047]
DWG20_04265: sulfate ABC transporter ATP-binding protein [K02045; EC 7.3.2.3]
tauA (DWG20_00095): taurine ABC transporter substrate-binding protein [K15551]
tauA (DWG20_00380): taurine ABC transporter substrate-binding protein [K15551]
DWG20_00105: ABC transporter permease subunit [K15552]
DWG20_00100: ATP-binding cassette domain-containing protein [K10831; EC 7.6.2.7]
DWG20_00385: ATP-binding cassette domain-containing protein [K10831; EC 7.6.2.7]

Modules complete in this genome:
Cysteine biosynthesis, serine => cysteine (M00021)
